# Protein modification > glycosylation > N-linked glycosylation > dolichol-phosphate-linked oligosaccharide precursor assembly > alpha-1,2 glucosyltransferase (ALG10)

Organism: Durio zibethinus
Source: MapMan bin assignment (PLAZA 5.0)

Genes assigned to this bin (1):
- Duzib128G1977

Identifier: 18.1.1.4.11
Parent bin: Protein modification > glycosylation > N-linked glycosylation > dolichol-phosphate-linked oligosaccharide precursor assembly
